# Polyketide sugar unit biosynthesis - Candidatus Melainabacteria bacterium MEL.A1
KEGG pathway mbf00523
Organism: Candidatus Melainabacteria bacterium MEL.A1 (Prokaryotes > Bacteria > Melainabacteria > unclassified Melainabacteria)
Projected from a reference pathway through KEGG orthologs, so not all of it need apply to this organism.
Class: Metabolism > Metabolism of terpenoids and polyketides

dTDP-L-Rha biosynthesis, Glc-1P => dTDP-L-Rha (module M00793, complete in this genome):
1) D-Glucose 1-phosphate => dTDP-glucose. dTTP + D-Glucose 1-phosphate <=> Diphosphate + dTDP-glucose (R02328, EC 2.7.7.24). Catalysed by glucose-1-phosphate thymidylyltransferase: BHV42_06690.
2) dTDP-glucose => dTDP-4-oxo-6-deoxy-D-glucose. dTDP-glucose <=> dTDP-4-oxo-6-deoxy-D-glucose + H2O (R06513, EC 4.2.1.46). Catalysed by dTDP-glucose 4,6-dehydratase: BHV42_05405.
3) dTDP-4-oxo-6-deoxy-D-glucose <=> dTDP-4-dehydro-beta-L-rhamnose (R06514, EC 5.1.3.13). Catalysed by dTDP-4-dehydrorhamnose 3,5-epimerase: BHV42_05400.
4) dTDP-4-dehydro-beta-L-rhamnose => dTDP-L-rhamnose. dTDP-L-rhamnose + NADP+ <=> dTDP-4-dehydro-beta-L-rhamnose + NADPH + H+ (R02777, EC 1.1.1.133). Catalysed by dTDP-4-dehydrorhamnose reductase: BHV42_05410.

Modules complete in this genome:
- dTDP-L-Rha biosynthesis, Glc-1P => dTDP-L-Rha (M00793)
